KDO(2)-lipid A biosynthesis in Dyella thiooxydans

Class: Glycolipid biosynthesis. Proteins placed by automatic annotation (unreviewed entries).

Other members. Genes: acpP (ATSB10_05630, A0A160MYP5)
